Organism: Durio zibethinus
Source: MapMan bin assignment (PLAZA 5.0)

Genes assigned to this bin (49):
Duzib052G1090, Duzib068G1122, Duzib084G0034, Duzib084G1175, Duzib106G1536, Duzib114G0627, Duzib114G0771, Duzib128G0869, Duzib132G0309, Duzib138G0511, Duzib138G0607, Duzib138G0778, Duzib138G0873, Duzib138G0877, Duzib138G0948, Duzib138G1347, Duzib138G1447, Duzib138G1505, Duzib138G1517, Duzib138G1768, Duzib138G1834, Duzib147G0517, Duzib147G1058, Duzib150G1140, Duzib151G0025,
Duzib151G0354, Duzib151G0486, Duzib168G2321, Duzib170G0334, Duzib177G0579, Duzib177G0849, Duzib187G0637, Duzib211G0147, Duzib211G0182, Duzib211G0498, Duzib213G0697, Duzib235G1394, Duzib239G0003, Duzib248G0881, Duzib248G1502, Duzib251G0657, Duzib251G0792, Duzib264G0168, Duzib264G0822, Duzib268G0707, Duzib268G1278, Duzib268G1432, Duzib268G1637, Duzib276G0002

MapMan bin: Phytohormone action > signalling peptides > CRP (cysteine-rich-peptide) category > RALF/RALFL-peptide activity > RALF-peptide receptor (CrRLK1L)
Identifier: 11.10.2.4.2
Parent bin: Phytohormone action > signalling peptides > CRP (cysteine-rich-peptide) category > RALF/RALFL-peptide activity
